Lipoic acid metabolism - Buttiauxella ferragutiae
KEGG pathway bft00785
Organism: Buttiauxella ferragutiae (Prokaryotes > Bacteria > Enterobacteria > Buttiauxella)
Derived from the reference map by orthology, which does not show that the pathway is active here.
Class: Metabolism > Metabolism of cofactors and vitamins

Pyruvate oxidation, pyruvate => acetyl-CoA (module M00307, complete in this genome)
1) Pyruvate + Thiamin diphosphate => 2-(alpha-Hydroxyethyl)thiamine diphosphate. Pyruvate + Thiamin diphosphate <=> 2-(alpha-Hydroxyethyl)thiamine diphosphate + CO2 (R00014, EC 1.2.4.1). Catalysed by pyruvate dehydrogenase E1 component: aceE (MNO13_20065).
2) 2-(alpha-Hydroxyethyl)thiamine diphosphate + Enzyme N6-(lipoyl)lysine <=> [Dihydrolipoyllysine-residue acetyltransferase] S-acetyldihydrolipoyllysine + Thiamin diphosphate (R03270, EC 1.2.4.1). Catalysed by pyruvate dehydrogenase E1 component: aceE.
3) [Dihydrolipoyllysine-residue acetyltransferase] S-acetyldihydrolipoyllysine => Acetyl-CoA + Enzyme N6-(dihydrolipoyl)lysine. Acetyl-CoA + Enzyme N6-(dihydrolipoyl)lysine <=> CoA + [Dihydrolipoyllysine-residue acetyltransferase] S-acetyldihydrolipoyllysine (R02569, EC 2.3.1.12). Catalysed by pyruvate dehydrogenase E2 component (dihydrolipoyllysine-residue acetyltransferase): aceF (MNO13_20060).
  Alternative to steps 1-3: Pyruvate => Acetyl-CoA. Pyruvate + CoA + NAD+ <=> Acetyl-CoA + CO2 + NADH + H+ (R00209, EC 1.2.1.104). Catalysed by pyruvate dehydrogenase E1 component: aceE; dihydrolipoyl dehydrogenase: lpdA (MNO13_20055); pyruvate dehydrogenase E2 component (dihydrolipoyllysine-residue acetyltransferase): aceF. Alternatively: 2 Reduced ferredoxin + Acetyl-CoA + CO2 + 2 H+ <=> 2 Oxidized ferredoxin + Pyruvate + CoA (R01196, EC 1.2.7.1). Catalysed by pyruvate-ferredoxin/flavodoxin oxidoreductase: nifJ (MNO13_13160). Alternatively: Pyruvate + CoA + Oxidized flavodoxin <=> Acetyl-CoA + CO2 + Reduced flavodoxin (R10866, EC 1.2.8.1). Catalysed by pyruvate-ferredoxin/flavodoxin oxidoreductase: nifJ.
4) Enzyme N6-(dihydrolipoyl)lysine <=> Enzyme N6-(lipoyl)lysine. Enzyme N6-(dihydrolipoyl)lysine + NAD+ <=> Enzyme N6-(lipoyl)lysine + NADH + H+ (R07618, EC 1.8.1.4). Catalysed by dihydrolipoyl dehydrogenase: lpdA.

Lipoic acid biosynthesis, plants and bacteria, octanoyl-ACP => dihydrolipoyl-E2/H (module M00881, complete in this genome)
1) Octanoyl-[acp] => [Lipoyl-carrier protein E2]-N6-octanoyl-L-lysine. Octanoyl-[acp] + Lipoyl-carrier protein E2 <=> [Lipoyl-carrier protein E2]-N6-octanoyl-L-lysine + Acyl-carrier protein (R12427, EC 2.3.1.181). Catalysed by lipoyl(octanoyl) transferase: lipB (MNO13_17985).
2) [Lipoyl-carrier protein E2]-N6-octanoyl-L-lysine => Enzyme N6-(dihydrolipoyl)lysine. [Lipoyl-carrier protein E2]-N6-octanoyl-L-lysine + [Fe-S] cluster scaffold protein carrying a [4Fe-4S]2+ cluster + 2 S-Adenosyl-L-methionine + 2 Reduced [2Fe-2S] ferredoxin + 8 H+ <=> Enzyme N6-(dihydrolipoyl)lysine + [Fe-S] cluster scaffold protein + 2 Hydrogen sulfide + 4 Fe2+ + 2 L-Methionine + 2 5'-Deoxyadenosine + 2 Oxidized [2Fe-2S] ferredoxin (R12423, EC 2.8.1.8). Catalysed by lipoyl synthase: lipA (MNO13_17995).
3) From the substrate of step 1: Octanoyl-[acp] => [Glycine cleavage system H]-N6-octanoyl-L-lysine. Octanoyl-[acp] + Glycine cleavage system H <=> [Glycine cleavage system H]-N6-octanoyl-L-lysine + Acyl-carrier protein (R12428, EC 2.3.1.181). Catalysed by lipoyl(octanoyl) transferase: lipB.
4) [Glycine cleavage system H]-N6-octanoyl-L-lysine => Dihydrolipoylprotein. [Glycine cleavage system H]-N6-octanoyl-L-lysine + [Fe-S] cluster scaffold protein carrying a [4Fe-4S]2+ cluster + 2 S-Adenosyl-L-methionine + 2 Reduced [2Fe-2S] ferredoxin + 8 H+ <=> Dihydrolipoylprotein + [Fe-S] cluster scaffold protein + 2 Hydrogen sulfide + 4 Fe2+ + 2 L-Methionine + 2 5'-Deoxyadenosine + 2 Oxidized [2Fe-2S] ferredoxin (R12424, EC 2.8.1.8). Catalysed by lipoyl synthase: lipA.

Glycine cleavage system (module M00621, complete in this genome)
1) Glycine + Lipoylprotein <=> [Protein]-S8-aminomethyldihydrolipoyllysine + CO2 (R03425, EC 1.4.4.2). Catalysed by glycine cleavage system P protein (glycine dehydrogenase): gcvP (MNO13_03810).
2) [Protein]-S8-aminomethyldihydrolipoyllysine + Tetrahydrofolate <=> Dihydrolipoylprotein + 5,10-Methylenetetrahydrofolate + Ammonia (R04125, EC 2.1.2.10). Catalysed by glycine cleavage system T protein (aminomethyltransferase): gcvT (MNO13_03800).
3) Dihydrolipoylprotein <=> Lipoylprotein. Dihydrolipoylprotein + NAD+ <=> Lipoylprotein + NADH + H+ (R03815, EC 1.8.1.4). Catalysed by dihydrolipoyl dehydrogenase: lpdA.
4) From the substrate of step 2: Glycine + Tetrahydrofolate => Ammonia + 5,10-Methylenetetrahydrofolate. Glycine + Tetrahydrofolate + NAD+ <=> 5,10-Methylenetetrahydrofolate + Ammonia + CO2 + NADH + H+ (R01221, EC 1.4.1.27). Catalysed by glycine cleavage system P protein (glycine dehydrogenase): gcvP; dihydrolipoyl dehydrogenase: lpdA; glycine cleavage system T protein (aminomethyltransferase): gcvT; glycine cleavage system H protein: gcvH (MNO13_03805).

Further reactions
  2-Oxoglutarate + Thiamin diphosphate => 3-Carboxy-1-hydroxypropyl-ThPP. 2-Oxoglutarate + Thiamin diphosphate <=> 3-Carboxy-1-hydroxypropyl-ThPP + CO2 (R00621, EC 1.2.4.2). Catalysed by 2-oxoglutarate dehydrogenase E1 component: sucA (MNO13_07040).
  3-Carboxy-1-hydroxypropyl-ThPP + Enzyme N6-(lipoyl)lysine <=> [Dihydrolipoyllysine-residue succinyltransferase] S-succinyldihydrolipoyllysine + Thiamin diphosphate (R03316, EC 1.2.4.2). Catalysed by 2-oxoglutarate dehydrogenase E1 component: sucA.
  [Dihydrolipoyllysine-residue succinyltransferase] S-glutaryldihydrolipoyllysine => Enzyme N6-(dihydrolipoyl)lysine + Glutaryl-CoA. Glutaryl-CoA + Enzyme N6-(dihydrolipoyl)lysine <=> CoA + [Dihydrolipoyllysine-residue succinyltransferase] S-glutaryldihydrolipoyllysine (R02571, EC 2.3.1.61). Catalysed by 2-oxoglutarate dehydrogenase E2 component (dihydrolipoamide succinyltransferase): odhB (MNO13_07045).
  [Dihydrolipoyllysine-residue succinyltransferase] S-succinyldihydrolipoyllysine => Succinyl-CoA + Enzyme N6-(dihydrolipoyl)lysine. Succinyl-CoA + Enzyme N6-(dihydrolipoyl)lysine <=> CoA + [Dihydrolipoyllysine-residue succinyltransferase] S-succinyldihydrolipoyllysine (R02570, EC 2.3.1.61). Catalysed by 2-oxoglutarate dehydrogenase E2 component (dihydrolipoamide succinyltransferase): odhB.
  (R)-Lipoate => Lipoyl-AMP. ATP + (R)-Lipoate <=> Diphosphate + Lipoyl-AMP (R07770, EC 6.3.1.20). Catalysed by lipoate---protein ligase: lplA (MNO13_03090).
  Octanoic acid => [Lipoyl-carrier protein E2]-N6-octanoyl-L-lysine. ATP + Octanoic acid + Lipoyl-carrier protein E2 <=> [Lipoyl-carrier protein E2]-N6-octanoyl-L-lysine + AMP + Diphosphate (R12429, EC 6.3.1.20). Catalysed by lipoate---protein ligase: lplA.
  (R)-Lipoate => Lipoylprotein. ATP + (R)-Lipoate + Glycine cleavage system H <=> Lipoylprotein + AMP + Diphosphate (R12433, EC 6.3.1.20). Catalysed by lipoate---protein ligase: lplA.
  Dihydrolipoate => Dihydrolipoyl-AMP. ATP + Dihydrolipoate <=> Dihydrolipoyl-AMP + Diphosphate (R12434). Catalysed by lipoate---protein ligase: lplA.
  (R)-Lipoate => Enzyme N6-(lipoyl)lysine. ATP + (R)-Lipoate + Lipoyl-carrier protein E2 <=> Enzyme N6-(lipoyl)lysine + AMP + Diphosphate (R12449, EC 6.3.1.20). Catalysed by lipoate---protein ligase: lplA.

Modules complete in this genome
  Glycine cleavage system (M00621)
  Pyruvate oxidation, pyruvate => acetyl-CoA (M00307)
  Lipoic acid biosynthesis, plants and bacteria, octanoyl-ACP => dihydrolipoyl-E2/H (M00881)
